Organism: Spirodela polyrhiza
Source: MapMan bin assignment (MapMan store resource 545)

Genes assigned to this bin (2):
- spipo13g0044700
- spipo1g0008500

MapMan bin: DNA damage response > homologous recombination repair (HR) > BRCC regulatory holo-complex > BRCA1-BARD1 E3 ubiquitin ligase heterodimer > component BRCA1/BARD1
Identifier: 14.3.1.1.1
Parent bin: DNA damage response > homologous recombination repair (HR) > BRCC regulatory holo-complex > BRCA1-BARD1 E3 ubiquitin ligase heterodimer
